Organism: Flagellimonas zhangzhouensis. Proteins placed by automatic annotation (unreviewed entries).

Sub-pathway: FAD from FMN
Step 1 of 1: FAD synthase (EC 2.7.7.2); riboflavin kinase (EC 2.7.1.26). Genes: SAMN04487892_1398 (A0A1H2U0X6)
  FMN + ATP + H(+) = FAD + diphosphate [RHEA:17237]
  riboflavin + ATP = FMN + ADP + H(+) [RHEA:14357]

Pathway: FAD biosynthesis (cofactor biosynthesis) in Flagellimonas zhangzhouensis.
